A KEGG organism pathway
Organism: Odocoileus virginianus (white-tailed deer) (Eukaryotes > Animals > Mammals > Artiodactyla)
Projected from a reference pathway through KEGG orthologs, so not all of it need apply to this organism.

Interactions and regulation (reference wiring, genes placed by orthology)
* Key: -> activation, -| inhibition, => induced expression, =| repressed expression, --- binding, -+- dissociation, ..> indirect effect, -/- lost interaction, ... state change.
* Cholic acid/Chenodeoxycholate/Taurocholate --- NR1H4
* NR1H4 --- RXRA
* NR1H4 => NR0B2; ABCB11; ABCC2
* NR0B2 =| SLCO1A2/110122120 [SLCO1B]; SLC10A1
* NR1H4 => ABCB4
* SCT -> SCTR
* SCTR -> GNAS/110145035 [GNAS]
* GNAS/110145035 [GNAS] -> ADCY1 group (ADCY1, ADCY2, ADCY3, ADCY4, ADCY5, ADCY6, ADCY7, ADCY8, ADCY9)
* ADCY1 group -> 3',5'-Cyclic AMP
* 3',5'-Cyclic AMP -> PRKACB/PRKACA
* PRKACB/PRKACA -> CFTR

Genes
* HMGCR (110129505): hydroxymethylglutaryl-CoA reductase (NADPH) [K00021; EC 1.1.1.34]
* 110124879: bile acid-CoA:amino acid N-acyltransferase [K00659; EC 2.3.1.65, 3.1.2.27, 3.1.2.2]
* 110124514: UDP-glucuronosyltransferase 2C1-like isoform X1 [K00699; EC 2.4.1.17]
* 110124836: UDP-glucuronosyltransferase 2B4-like isoform X1 [K00699; EC 2.4.1.17]
* 110124838: UDP-glucuronosyltransferase 2B4-like [K00699; EC 2.4.1.17]
* 110129480: UDP-glucuronosyltransferase 2C1-like isoform X2 [K00699; EC 2.4.1.17]
* 110149699: UDP-glucuronosyltransferase 2B17-like [K00699; EC 2.4.1.17]
* 110150323: UDP-glucuronosyltransferase 2A2 isoform X2 [K00699; EC 2.4.1.17]
* EPHX1 (110128647): microsomal epoxide hydrolase [K01253; EC 3.3.2.9]
* FXYD2 (110133023): sodium/potassium-transporting ATPase subunit gamma (FXYD domain-containing ion transport regulator 2) [K01538]
* ATP1A3 (110123316): sodium/potassium-transporting ATPase subunit alpha [K01539; EC 7.2.2.13]
* 110132069: sodium/potassium-transporting ATPase subunit alpha [K01539; EC 7.2.2.13]
* ATP1A2 (110132084): sodium/potassium-transporting ATPase subunit alpha [K01539; EC 7.2.2.13]
* ATP1A1 (110136545): sodium/potassium-transporting ATPase subunit alpha [K01539; EC 7.2.2.13]
* ATP1B2 (110121813): (RefSeq) sodium\/potassium-transporting ATPase subunit beta-2 [K01540]
* ATP1B1 (110125233): (RefSeq) sodium\/potassium-transporting ATPase subunit beta-1 [K01540]
* ATP1B3 (110128494): (RefSeq) sodium\/potassium-transporting ATPase subunit beta-3 isoform X1 [K01540]
* SLCO1A2 (110122119): solute carrier organic anion transporter family, member 1A [K03460]
* PRKACB (110135917): protein kinase A [K04345; EC 2.7.11.11]
* PRKACA (110152813): protein kinase A [K04345; EC 2.7.11.11]
* SCTR (110151206): secretin receptor [K04588]
* GNAS (110145034): guanine nucleotide-binding protein G(s) subunit alpha [K04632]
* 110145035: guanine nucleotide-binding protein G(s) subunit alpha [K04632]
* KCNN2 (110122315): potassium intermediate/small conductance calcium-activated channel subfamily N member 2 [K04943]
* CFTR (110147303): cystic fibrosis transmembrane conductance regulator [K05031; EC 5.6.1.6]
* 110122120: solute carrier organic anion transporter family, member 1B [K05043]
* SCT (139031758): secretin [K05263]
* ABCB4 (110151907): ATP-binding cassette, subfamily B (MDR/TAP), member 4 [K05659; EC 7.6.2.2]
* ABCB11 (110149899): ATP-binding cassette, subfamily B (MDR/TAP), member 11 [K05664]
* ABCC2 (110135851): ATP-binding cassette, subfamily C (CFTR/MRP), member 2 [K05666]
* ABCC3 (110150921): ATP-binding cassette, subfamily C (CFTR/MRP), member 3 [K05667]
* 110127197: ATP-binding cassette sub-family C member 4-like [K05673]
* 110127204: LOW QUALITY PROTEIN: ATP-binding cassette sub-family C member 4-like [K05673]
* ABCG2 (110121725): (RefSeq) broad substrate specificity ATP-binding cassette transporter ABCG2 isoform X1 [K05681]
* ABCG5 (110127725): ATP-binding cassette, subfamily G (WHITE), member 5 (sterolin 1) [K05683]
* ABCG8 (110127724): ATP-binding cassette, subfamily G (WHITE), member 8 (sterolin 2) [K05684]
* SLC9A1 (110147586): solute carrier family 9 (sodium/hydrogen exchanger), member 1 [K05742]
* SLC2A1 (110151357): MFS transporter, SP family, solute carrier family 2 (facilitated glucose transporter), member 1 [K07299]
* ADCY1 (110151950): adenylate cyclase 1 [K08041; EC 4.6.1.1]
* ADCY2 (110132453): adenylate cyclase 2 [K08042; EC 4.6.1.1]
* ADCY3 (110122844): adenylate cyclase 3 [K08043; EC 4.6.1.1]
* ADCY4 (110129558): adenylate cyclase 4 [K08044; EC 4.6.1.1]
* ADCY5 (110142129): adenylate cyclase 5 [K08045; EC 4.6.1.1]
* ADCY6 (110133181): adenylate cyclase 6 [K08046; EC 4.6.1.1]
* ADCY7 (110150599): adenylate cyclase 7 [K08047; EC 4.6.1.1]
* ADCY8 (110125904): adenylate cyclase 8 [K08048; EC 4.6.1.1]
* ADCY9 (110151852): adenylate cyclase 9 [K08049; EC 4.6.1.1]
* 110126713: MFS transporter, OCT family, solute carrier family 22 (organic cation transporter), member 1 [K08198]
* SLC22A7 (110151026): MFS transporter, OCT family, solute carrier family 22 (organic anion transporter), member 7 [K08204]
* SLC22A8 (110147899): MFS transporter, OCT family, solute carrier family 22 (organic anion transporter), member 8 [K08205]
* RXRA (139031270): retinoid X receptor alpha [K08524]
* NR1H4 (110145375): farnesoid X receptor [K08537]
* NR0B2 (110147664): nuclear receptor subfamily 0 group B member 2 [K08563]
* SLC27A5 (110140997): solute carrier family 27 (fatty acid transporter), member 5 [K08748; EC 6.2.1.7]
* AQP1 (110142472): aquaporin-1 [K09864]
* AQP4 (110123138): aquaporin-4 [K09866]
* AQP8 (110125158): aquaporin-8 [K09869]
* AQP9 (110130506): aquaporin-9 [K09877]
* SULT2A1 (110125743): bile-salt sulfotransferase [K11822; EC 2.8.2.14]
* 110150756: bile-salt sulfotransferase [K11822; EC 2.8.2.14]
* SLC9A3 (110139117): solute carrier family 9 (sodium/hydrogen exchanger), member 3 [K12040]
* LDLR (110137745): low-density lipoprotein receptor [K12473]
* SLC4A4 (110145487): solute carrier family 4 (sodium bicarbonate cotransporter), member 4 [K13575]
* SLC4A2 (110124482): solute carrier family 4 (anion exchanger), member 2 [K13855]
* SLC4A5 (110138814): solute carrier family 4 (sodium bicarbonate cotransporter), member 5 [K13857]
* SCARB1 (110142251): scavenger receptor class B, member 1 [K13885]
* SLC5A1 (110123564): solute carrier family 5 (sodium/glucose cotransporter), member 1 [K14158]
* 110146485: solute carrier family 5 (sodium/glucose cotransporter), member 1 [K14158]
* SLC10A1 (110144816): solute carrier family 10 (sodium/bile acid cotransporter), member 1 [K14341]
* SLC10A2 (110130168): solute carrier family 10 (sodium/bile acid cotransporter), member 2 [K14342]
* NCEH1 (110128701): neutral cholesterol ester hydrolase 1 [K14349; EC 3.1.1.-]
* CA2 (110145896): carbonic anhydrase 2 [K18245; EC 4.2.1.1]

Name of this pathway: Bile secretion - Odocoileus virginianus (white-tailed deer)
KEGG pathway ovr04976
Class: Organismal Systems > Digestive system
